EMBL GEMs Acholeplasma multilocale ATCC 49900: Inorganic Ion Transport and Metabolism
Organism: Acholeplasma multilocale ATCC 49900
7 reactions and 4 genes.
The model file names no subsystems; reactions are grouped by the subsystem or pathway that their identifiers have in BiGG, VMH, KEGG or MetaCyc, so a group may be only a fragment of its pathway.

reaction | equation | compartment | EC | gene rule | PMID
Iron (II) transport via ABC system (periplasm) | ATP [cytosol] + H2O [cytosol] + Fe2+ [periplasm] -> ADP [cytosol] + Fe2+ [cytosol] + H+ [cytosol] + Phosphate [cytosol] | several | - | WP_026389760.1 | -
Hydrogen sulfide oxidation | Hydrogen sulfide + 2 O2 -> 2 H+ + Sulfate | cytosol | - | - | -
Magnesium (Mg+2) ABC transporter (ubtake, periplasm) | ATP [cytosol] + H2O [cytosol] + Magnesium [periplasm] -> ADP [cytosol] + H+ [cytosol] + Magnesium [cytosol] + Phosphate [cytosol] | several | 3.6.3.2 | WP_026389608.1 or WP_051350842.1 or WP_084514124.1 | -
Ammonia reversible transport (periplasm) | Ammonium [periplasm] <-> Ammonium [cytosol] | several | - | none (spontaneous) | -
O2 transport via diffusion (periplasm) | O2 [periplasm] <-> O2 [cytosol] | several | - | none (spontaneous) | -
Nickle (Ni+2) ABC transporter (periplasm) | ATP [cytosol] + H2O [cytosol] + Nickel [cytosol] -> ADP [cytosol] + H+ [cytosol] + Phosphate [cytosol] + Nickel [periplasm] | several | 3.6.3.24 | - | -
Nickel transport via ABC system (uptake, periplasm) | ATP [cytosol] + H2O [cytosol] + Nickel [periplasm] -> ADP [cytosol] + H+ [cytosol] + Nickel [cytosol] + Phosphate [cytosol] | several | 3.6.3.24 | WP_026389608.1 | -

Genes: WP_026389760.1, WP_026389608.1, WP_051350842.1, WP_084514124.1